Organism: Medicago truncatula
Source: MapMan bin assignment (PLAZA 5.0)

Granule initiation (4):
Medtr5g038210, Medtr1g063080, Medtr4g054960, Medtr1g012620

Biosynthesis (23):
Medtr3g115340 Medtr3g065930 Medtr4g131760 Medtr3g053220 Medtr5g065880 Medtr3g091570 Medtr3g112070 Medtr3g116860 Medtr5g430710 Medtr4g094595 Medtr7g104080 Medtr8g024340 Medtr1g102010 Medtr4g070430 Medtr7g111020 Medtr5g097010 Medtr2g023320 Medtr1g078000 Medtr3g082150 Medtr7g094560 Medtr8g101490 Medtr6g012380 Medtr5g030600

Degradation (29):
Medtr1g090693, Medtr3g094840, Medtr8g468990, Medtr3g099500, Medtr2g014460, Medtr2g020240, Medtr5g013640, Medtr1g090867, Medtr2g089030, Medtr7g013300, Medtr0288s0040, Medtr6g093240, Medtr4g099110, Medtr3g115210, Medtr1g117000, Medtr6g018790, Medtr1g026170, Medtr8g069760, Medtr7g034465, Medtr7g082270, Medtr0172s0020, Medtr5g013620, Medtr3g462340, Medtr4g082950, Medtr3g094300,
Medtr7g088740, Medtr1g019440, Medtr1g019480, Medtr4g045667

MapMan bin: Carbohydrate metabolism > starch metabolism
Identifier: 3.2
Parent bin: Carbohydrate metabolism
Child terms with annotated genes: Carbohydrate metabolism > starch metabolism > granule initiation (4); Carbohydrate metabolism > starch metabolism > biosynthesis (23); Carbohydrate metabolism > starch metabolism > degradation (29)
